Ribosome 50S subunit in Propionibacterium freudenreichii sub freudenreichii 20271T

Genome GCF_000940845.1 (Actinomycetota); 33 of 33 orthologous groups present.

- RplA, Ribosomal protein L1 (COG0081): RM25_RS02525 (WP_044636010.1, 236 aa)
- RplB, Ribosomal protein L2 (COG0090): RM25_RS02625 (WP_013160493.1, 278 aa)
- RplC, Ribosomal protein L3 (COG0087): RM25_RS02610 (WP_036939630.1, 219 aa)
- RplD, Ribosomal protein L4 (COG0088): RM25_RS02615 (WP_013160491.1, 233 aa)
- RplE, Ribosomal protein L5 (COG0094): RM25_RS02670 (WP_013160502.1, 220 aa)
- RplF, Ribosomal protein L6P/L9E (COG0097): RM25_RS02685 (WP_013160505.1, 180 aa)
- RplI, Ribosomal protein L9 (COG0359): RM25_RS11075 (WP_013162175.1, 150 aa)
- RplJ, Ribosomal protein L10 (COG0244): RM25_RS02540 (WP_044636012.1, 215 aa)
- RplK, Ribosomal protein L11 (COG0080): RM25_RS02520 (WP_013160471.1, 142 aa)
- RplL, Ribosomal protein L7/L12 (COG0222): RM25_RS02545 (WP_013160476.1, 131 aa)
- RplM, Ribosomal protein L13 (COG0102): RM25_RS02870 (WP_013160543.1, 147 aa)
- RplN, Ribosomal protein L14 (COG0093): RM25_RS02660 (WP_013160500.1, 123 aa)
- RplO, Ribosomal protein L15 (COG0200): RM25_RS02705 (WP_013160509.1, 147 aa)
- RplP, Ribosomal protein L16/L10AE (COG0197): RM25_RS02645 (WP_013160497.1, 139 aa)
- RplQ, Ribosomal protein L17 (COG0203): RM25_RS02795 (WP_013160527.1, 195 aa)
- RplR, Ribosomal protein L18 (COG0256): RM25_RS02690 (WP_013160506.1, 127 aa)
- RplS, Ribosomal protein L19 (COG0335): RM25_RS06650 (WP_013161296.1, 118 aa)
- RplT, Ribosomal protein L20 (COG0292): RM25_RS06535 (WP_036939223.1, 123 aa)
- RplU, Ribosomal protein L21 (COG0261): RM25_RS03955 (WP_013160754.1, 102 aa)
- RplV, Ribosomal protein L22 (COG0091): RM25_RS02635 (WP_013160495.1, 161 aa)
- RplW, Ribosomal protein L23 (COG0089): RM25_RS02620 (WP_013160492.1, 103 aa)
- RplX, Ribosomal protein L24 (COG0198): RM25_RS02665 (WP_013160501.1, 123 aa)
- RplY, Ribosomal protein L25 (general stress protein Ctc) (COG1825): RM25_RS08140 (WP_013161606.1, 219 aa)
- RpmA, Ribosomal protein L27 (COG0211): RM25_RS03960 (WP_013160755.1, 87 aa)
- RpmB, Ribosomal protein L28 (COG0227): RM25_RS06765 (WP_013161319.1, 61 aa)
- RpmC, Ribosomal protein L29 (COG0255): RM25_RS02650 (WP_013160498.1, 82 aa)
- RpmD, Ribosomal protein L30/L7E (COG1841): RM25_RS02700 (WP_013160508.1, 60 aa)
- RpmE, Ribosomal protein L31 (COG0254): RM25_RS05630 (WP_013160938.1, 74 aa)
- RpmF, Ribosomal protein L32 (COG0333): RM25_RS12305 (WP_080516105.1, 70 aa)
- RpmG, Ribosomal protein L33 (COG0267): RM25_RS02480 (WP_013160464.1, 56 aa)
- RpmH, Ribosomal protein L34 (COG0230): RM25_RS12480 (WP_013162248.1, 45 aa)
- RpmI, Ribosomal protein L35 (COG0291): RM25_RS06540 (WP_013161274.1, 64 aa)
- RpmJ, Ribosomal protein L36 (COG0257): RM25_RS12235 (WP_013160522.1, 37 aa)
